A KEGG organism pathway
Organism: Myroides odoratimimus (Prokaryotes > Bacteria > Bacteroidota > Myroides)
Genes are placed on KEGG's reference pathway by orthology. The organism may not use every step.

Reactions
  1-Hydroxymethylnaphthalene => 1-Naphthaldehyde. 1-Hydroxymethylnaphthalene + NAD+ <=> 1-Naphthaldehyde + NADH + H+ (R06917, EC 1.1.1.1). Catalysed by alcohol dehydrogenase, propanol-preferring: AS202_17980.
  (2-Naphthyl)methanol => 2-Naphthaldehyde. (2-Naphthyl)methanol + NAD+ <=> 2-Naphthaldehyde + NADH + H+ (R06927, EC 1.1.1.1). Catalysed by alcohol dehydrogenase, propanol-preferring: AS202_17980.

The pathway described above: Naphthalene degradation - Myroides odoratimimus
KEGG pathway mod00626
Class: Metabolism > Xenobiotics biodegradation and metabolism
